Vancomycin resistance - Atrimonas thermophila
KEGG pathway atho01502
Organism: Atrimonas thermophila (Prokaryotes > Bacteria > Atribacterota > Atrimonas)
Projected from a reference pathway through KEGG orthologs, so not all of it need apply to this organism.
Class: Human Diseases > Drug resistance: antimicrobial

Genes
  ddl (M15_03480): (GenBank) D-alanine--D-alanine ligase [K01921; EC 6.3.2.4]
  M15_21400: hypothetical protein [K01921; EC 6.3.2.4]
  alr (M15_08100): (GenBank) alanine racemase [K01775; EC 5.1.1.1]
  M15_08850: hypothetical protein [K01929; EC 6.3.2.10]
  mraY (M15_08840): (GenBank) phospho-N-acetylmuramoyl-pentapeptide-transferase [K01000; EC 2.7.8.13]
  murG (M15_08810): (GenBank) undecaprenyldiphospho-muramoylpentapeptide beta-N-acetylglucosaminyltransferase [K02563; EC 2.4.1.227]
